# Streptomycin biosynthesis - Idiomarina abyssalis
KEGG pathway iab00521
Organism: Idiomarina abyssalis (Prokaryotes > Bacteria > other Gammaproteobacteria > Idiomarina)
Genes are placed on KEGG's reference pathway by orthology. The organism may not use every step.
Only part of this genome's gene assignments is listed here.
Class: Metabolism > Biosynthesis of other secondary metabolites

Streptomycin is an aminocyclitol-aminoglycoside antibiotic produced by Streptomyces griseus. Streptomycin consists of aminocyclitol (streptidine), 6-deoxyhexose (streptose), and N-methyl-L-glucosamine moieties, which are formed by independent biosynthetic pathways. All of the moieties are derived from D-glucose. The streptidine moiety is synthesized via myo-inositol, which is then oxidized at C-1 and transaminated to give scyllo-inosamine. After phosphorylation, the compound is transamidinated by arginine. The same procedure is repeated at the C-3 position. The streptose moiety is made from D-glucose via a dTDP-glucose pathway. The exact biosynthetic route for the N-methyl-L-glucosamine moiety is unknown, though the biosynthetic gene cluster have been proposed.

Reactions:
* D-Glucose 1-phosphate <=> D-Glucose 6-phosphate (R08639, EC 5.4.2.2). Catalysed by phosphoglucomutase: pgm (K5X84_05325).
* 1D-myo-Inositol 3-phosphate => myo-Inositol. 1D-myo-Inositol 3-phosphate + H2O <=> myo-Inositol + Orthophosphate (R01187, EC 3.1.3.25). Catalysed by myo-inositol-1(or 4)-monophosphatase: suhB (K5X84_09720).
